Cholesterol biosynthesis in Periophthalmus magnuspinnatus

Class: Steroid biosynthesis. Proteins placed by automatic annotation (unreviewed entries).

Member: Delta(14)-sterol reductase (EC 1.3.1.70). Genes: ENSPMGG00000002331.1 (A0A3B3ZDM4)
  4,4-dimethyl-5alpha-cholesta-8,24-dien-3beta-ol + NADP(+) = 4,4-dimethyl-5alpha-cholesta-8,14,24-trien-3beta-ol + NADPH + H(+) [RHEA:18561]
  4,4-dimethyl-8,14-cholestadien-3beta-ol + NADPH + H(+) = 4,4-dimethyl-5alpha-cholest-8-en-3beta-ol + NADP(+) [RHEA:46812]
  5alpha-cholest-8,14-dien-3beta-ol + NADPH + H(+) = 5alpha-cholest-8-en-3beta-ol + NADP(+) [RHEA:46456]
Member: diphosphomevalonate decarboxylase (EC 4.1.1.33). Genes: ENSPMGG00000000009.1 (A0A3B3Z6J5)
  (R)-5-diphosphomevalonate + ATP = isopentenyl diphosphate + ADP + CO2 + phosphate [RHEA:23732]
Member: 7-dehydrocholesterol reductase (EC 1.3.1.21). Genes: ENSPMGG00000012221.1 (A0A3B4ACY5)
  cholesterol + NADP(+) = 7-dehydrocholesterol + NADPH + H(+) [RHEA:23984]
  7-dehydrodesmosterol + NADPH + H(+) = desmosterol + NADP(+) [RHEA:46740]
Member: Delta(14)-sterol reductase (EC 1.3.1.70). Genes: ENSPMGG00000002331.1 (A0A3B3ZDN7)
  5alpha-cholest-8,14-dien-3beta-ol + NADPH + H(+) = 5alpha-cholest-8-en-3beta-ol + NADP(+) [RHEA:46456]
  4,4-dimethyl-8,14-cholestadien-3beta-ol + NADPH + H(+) = 4,4-dimethyl-5alpha-cholest-8-en-3beta-ol + NADP(+) [RHEA:46812]
  4,4-dimethyl-5alpha-cholesta-8,24-dien-3beta-ol + NADP(+) = 4,4-dimethyl-5alpha-cholesta-8,14,24-trien-3beta-ol + NADPH + H(+) [RHEA:18561]
Member: Delta(14)-sterol reductase (EC 1.3.1.70). Genes: ENSPMGG00000010333.1 (A0A3B4A648)
  4,4-dimethyl-8,14-cholestadien-3beta-ol + NADPH + H(+) = 4,4-dimethyl-5alpha-cholest-8-en-3beta-ol + NADP(+) [RHEA:46812]
  5alpha-cholest-8,14-dien-3beta-ol + NADPH + H(+) = 5alpha-cholest-8-en-3beta-ol + NADP(+) [RHEA:46456]
  4,4-dimethyl-5alpha-cholesta-8,24-dien-3beta-ol + NADP(+) = 4,4-dimethyl-5alpha-cholesta-8,14,24-trien-3beta-ol + NADPH + H(+) [RHEA:18561]
